Formaldehyde degradation in Fusarium duplospermum

Class: One-carbon metabolism. Proteins placed by automatic annotation (unreviewed entries).

Sub-pathway: formate from formaldehyde (glutathione route)
Step 1 of 3: S-(hydroxymethyl)glutathione synthase (EC 4.4.1.22). Genes: CEP54_012733 (A0A428P6W2)
  S-(hydroxymethyl)glutathione = glutathione + formaldehyde [RHEA:22488]
